AGORA2 Bifidobacterium animalis RH: Aminosugar metabolism
Organism: Bifidobacterium animalis RH
11 reactions and 7 genes.

- N,N-diacetylchitobiose + Water <-> 2 N-acetyl-D-glucosamine in the cytosol. Hexosaminidase (EC 3.2.1.52), encoded by Bifidobacterium_animalis_RH__.RAST.CDS.1032.
- N-acetyl-D-glucosamine <-> N-acetyl-D-mannosamine in the cytosol. N-Acetylglucosamine 2-Epimerase (EC 5.1.3.8), encoded by Bifidobacterium_animalis_RH__.RAST.CDS.159.
- D-Fructose 6-phosphate + L-glutamine -> D-Glucosamine 6-phosphate + L-glutamate in the cytosol. Glutamine-Fructose-6-Phosphate Transaminase (EC 2.6.1.16), encoded by Bifidobacterium_animalis_RH__.RAST.CDS.566.
- ATP + D-Galactosamine -> ADP + D-galactosamine-6-phosphate in the cytosol. hexokinase (D-galactosamine:ATP), no gene assigned.
- D-galactosamine-6-phosphate + Water -> Ammonium + D-Tagatose 6-phosphate in the cytosol. Galactosamine-6-phosphate deaminase, no gene assigned.
- N-Acetyl-D-glucosamine 1-phosphate + proton + UTP -> Diphosphate + UDP-N-acetyl-alpha-D-glucosamine(2-) in the cytosol. UDP-N-Acetylglucosamine Diphosphorylase (EC 2.7.7.23), encoded by Bifidobacterium_animalis_RH__.RAST.CDS.757 and Bifidobacterium_animalis_RH__.RAST.CDS.757.
- UDP-N-acetyl-alpha-D-glucosamine(2-) <-> UDP-N-acetyl-D-mannosamine in the cytosol. UDP-N-acetylglucosamine 2-epimerase (EC 5.1.3.14), no gene assigned.
- UDP-N-acetyl-D-mannosamine + Undecaprenyl diphospho N-acetyl-glucosamine <-> N-Acetyl-beta-D-mannosaminyl-1,4-N-acetyl-D- glucosaminyldiphosphoundecaprenol + proton + UDP in the cytosol. beta-1,4-N-acetylmannosaminyltransferase (EC 2.4.1.187), no gene assigned.
- UDP-N-acetyl-alpha-D-glucosamine(2-) <-> UDP-N-acetyl-D-galactosamine(2-) in the cytosol. UDP-N-Acetylglucosamine 4-Epimerase (EC 5.1.3.7), encoded by Bifidobacterium_animalis_RH__.RAST.CDS.473.
- Phosphoenolpyruvate + UDP-N-acetyl-alpha-D-glucosamine(2-) <-> hydrogenphosphate + UDP-N-acetyl-3-O-(1-carboxyvinyl)-D-glucosamine in the cytosol. UDP-N-acetylglucosamine 1-carboxyvinyltransferase (EC 2.5.1.7), encoded by Bifidobacterium_animalis_RH__.RAST.CDS.254.
- UDP-D-galactose(2-) -> UDP-D-galacto-1,4-furanose in the cytosol. UDPgalactopyranose mutase (EC 5.4.99.9), encoded by Bifidobacterium_animalis_RH__.RAST.CDS.1522.